# Oxidative phosphorylation - Roseomonas sp. FDAARGOS_362
KEGG pathway ros00190
Organism: Roseomonas sp. FDAARGOS_362 (Prokaryotes > Bacteria > Alphaproteobacteria > Roseomonas)
Derived from the reference map by orthology, which does not show that the pathway is active here.
Class: Metabolism > Energy metabolism

Reactions:
  Succinate + Quinone => Fumarate + Hydroquinone. Quinone + Succinate <=> Hydroquinone + Fumarate (R02164, EC 1.3.5.1). Catalysed by succinate dehydrogenase flavoprotein subunit: CTJ15_14790; succinate dehydrogenase iron-sulfur subunit: CTJ15_14795; succinate dehydrogenase cytochrome b subunit: sdhC (CTJ15_14780); succinate dehydrogenase membrane anchor subunit: sdhD (CTJ15_14785).
  Ubiquinone + NADH + H+ => Ubiquinol + NAD+. Ubiquinone + NADH + H+ + 4 H+ <=> Ubiquinol + NAD+ + 4 H+ (R11945, EC 7.1.1.2). Catalysed by NADH-quinone oxidoreductase subunit A: CTJ15_06865; NADH-quinone oxidoreductase subunit B: CTJ15_06870; NADH-quinone oxidoreductase subunit C: CTJ15_06875; NADH-quinone oxidoreductase subunit D: CTJ15_06880; NADH-quinone oxidoreductase subunit E: CTJ15_06885; NADH-quinone oxidoreductase subunit F: CTJ15_17410, CTJ15_06890; NADH-quinone oxidoreductase subunit G: CTJ15_06895; NADH-quinone oxidoreductase subunit H: CTJ15_06900; NADH-quinone oxidoreductase subunit I: CTJ15_06905; NADH-quinone oxidoreductase subunit J: CTJ15_06910; NADH-quinone oxidoreductase subunit K: CTJ15_06915; NADH-quinone oxidoreductase subunit L: CTJ15_06920; NADH-quinone oxidoreductase subunit M: CTJ15_06925, CTJ15_07310; NADH-quinone oxidoreductase subunit N: CTJ15_06930.

Other genes on the map:
  CTJ15_07265: NAD(P)/FAD-dependent oxidoreductase [K03885; EC 1.6.5.9]
  petA (CTJ15_21865): ubiquinol-cytochrome c reductase iron-sulfur subunit [K00411; EC 7.1.1.8]
  CTJ15_21875: cytochrome c1 [K00413]
  CTJ15_21870: cytochrome b [K00410]
  CTJ15_15415: protoheme IX farnesyltransferase [K02257; EC 2.5.1.141]
  cyoD (CTJ15_19865): cytochrome o ubiquinol oxidase subunit IV [K02300]
  CTJ15_16605: oxidase [K02277; EC 7.1.1.9]
  CTJ15_15400: cytochrome c oxidase subunit 3 [K02276; EC 7.1.1.9]
  CTJ15_16610: cytochrome B [K02276; EC 7.1.1.9]
  ctaD (CTJ15_15420): cytochrome c oxidase subunit I [K02274; EC 7.1.1.9]
  CTJ15_16615: cytochrome c oxidase subunit I [K02274; EC 7.1.1.9]
  ctaD (CTJ15_00165): cytochrome c oxidase subunit I [K15408; EC 7.1.1.9]
  coxB (CTJ15_15425): cytochrome c oxidase subunit II [K02275; EC 7.1.1.9]
  coxB (CTJ15_00170): cytochrome c oxidase subunit II [K02275; EC 7.1.1.9]
  coxB (CTJ15_16620): cytochrome c oxidase subunit II [K02275; EC 7.1.1.9]
  CTJ15_15405: cytochrome c oxidase assembly protein [K02258]
  CTJ15_15480: heme A synthase [K02259; EC 1.17.99.9]
  cyoC (CTJ15_19860): cytochrome o ubiquinol oxidase subunit III [K02299]
  cyoB (CTJ15_19855): cytochrome o ubiquinol oxidase subunit I [K02298; EC 7.1.1.3]
  cyoA (CTJ15_19850): ubiquinol oxidase subunit II [K02297; EC 7.1.1.3]
  CTJ15_13380: cytochrome ubiquinol oxidase subunit I [K00425; EC 7.1.1.7]
  CTJ15_14350: cytochrome d terminal oxidase subunit 1 [K00425; EC 7.1.1.7]
  cydB (CTJ15_13385): cytochrome d ubiquinol oxidase subunit II [K00426; EC 7.1.1.7]
  cydB (CTJ15_14345): cytochrome d ubiquinol oxidase subunit II [K00426; EC 7.1.1.7]
  CTJ15_14340: cytochrome bd-I oxidase subunit CydX [K00424; EC 7.1.1.7]
  CTJ15_22810: cytochrome C [K08738]
  CTJ15_19625: cytochrome c family protein [K08738]
  CTJ15_11110: cytochrome C [K08738]
  CTJ15_20470: F0F1 ATP synthase subunit alpha [K02111; EC 7.1.2.2, 7.2.2.1]
  atpD (CTJ15_20480): F0F1 ATP synthase subunit beta [K02112; EC 7.1.2.2, 7.2.2.1]
  CTJ15_20475: F0F1 ATP synthase subunit gamma [K02115]
  CTJ15_20465: F0F1 ATP synthase subunit delta [K02113]
  atpC (CTJ15_20485): ATP synthase F1 subunit epsilon [K02114]
  CTJ15_21575: F0F1 ATP synthase subunit A [K02108]
  CTJ15_21585: F0F1 ATP synthase subunit B' [K02109]
  CTJ15_21590: F0F1 ATP synthase subunit B [K02109]
  CTJ15_21580: F0F1 ATP synthase subunit C [K02128]
  CTJ15_22840: inorganic diphosphatase [K01507; EC 3.6.1.1]
  CTJ15_12735: RNA degradosome polyphosphate kinase [K00937; EC 2.7.4.1]
  ppk2 (CTJ15_20140): polyphosphate kinase 2 [K22468; EC 2.7.4.34]

Modules complete in this genome:
  Cytochrome bd ubiquinol oxidase (M00153)
  NADH:quinone oxidoreductase, prokaryotes (M00144)
  Succinate dehydrogenase, prokaryotes (M00149)
  Cytochrome bc1 complex respiratory unit (M00151)
  Cytochrome c oxidase, prokaryotes (M00155)
  Cytochrome o ubiquinol oxidase (M00417)
